Organism: Pyrolobus fumarii 1A. Proteins placed by automatic annotation (unreviewed entries).

Sub-pathway: carbamoyl phosphate from bicarbonate
Step 1 of 1: carbamoyl-phosphate synthase (glutamine-hydrolyzing) (EC 6.3.5.5). Genes: carA (Pyrfu_0754, G0EDD8)
  hydrogencarbonate + L-glutamine + 2 ATP + H2O = carbamoyl phosphate + L-glutamate + 2 ADP + phosphate + 2 H(+) [RHEA:18633]
  L-glutamine + H2O = L-glutamate + NH4(+) [RHEA:15889]
Step 1 of 1: carbamoyl-phosphate synthase (glutamine-hydrolyzing) (EC 6.3.5.5); carbamoyl-phosphate synthase (ammonia) (EC 6.3.4.16). Genes: carB (Pyrfu_0755, G0EDD9)
  hydrogencarbonate + L-glutamine + 2 ATP + H2O = carbamoyl phosphate + L-glutamate + 2 ADP + phosphate + 2 H(+) [RHEA:18633]
  hydrogencarbonate + NH4(+) + 2 ATP = carbamoyl phosphate + 2 ADP + phosphate + 2 H(+) [RHEA:18029]

Sub-pathway: L-arginine from L-ornithine and carbamoyl phosphate
Step 2 of 3: argininosuccinate synthase (EC 6.3.4.5). Genes: argG (Pyrfu_0752, G0EDD6)
  L-citrulline + L-aspartate + ATP = 2-(N(omega)-L-arginino)succinate + AMP + diphosphate + H(+) [RHEA:10932]

Not placed at a step:
Member: [amino group carrier protein]-lysine hydrolase (EC 3.5.1.130); [amino group carrier protein]-ornithine hydrolase (EC 3.5.1.132). Genes: lysK (Pyrfu_1737, G0ECM2)
  [amino-group carrier protein]-C-terminal-gamma-(L-lysyl)-L-glutamate + H2O = [amino-group carrier protein]-C-terminal-L-glutamate + L-lysine [RHEA:48684]
  [amino-group carrier protein]-C-terminal-gamma-(L-ornithyl)-L-glutamate + H2O = [amino-group carrier protein]-C-terminal-L-glutamate + L-ornithine [RHEA:52676]
Member: [amino-group carrier protein]-L-glutamate 6-kinase (EC 2.7.2.19); [amino-group carrier protein]-L-2-aminoadipate 6-kinase (EC 2.7.2.17). Genes: lysZ (Pyrfu_0386, G0EFT7)
  [amino-group carrier protein]-C-terminal-gamma-(L-glutamyl)-L-glutamate + ATP = [amino-group carrier protein]-C-terminal-gamma-(5-phospho-L-glutamyl)-L-glutamate + ADP [RHEA:52632]
  [amino-group carrier protein]-C-terminal-N-(1,4-dicarboxybutan-1-yl)-L-glutamine + ATP = [amino-group carrier protein]-C-terminal-N-(1-carboxy-5-phosphooxy-5-oxopentan-1-yl)-L-glutamine + ADP [RHEA:41944]
Member: [amino-group carrier protein]-5-phospho-L-glutamate reductase (EC 1.2.1.106); [amino-group carrier protein]-6-phospho-L-2-aminoadipate reductase (EC 1.2.1.103). Genes: lysY (Pyrfu_0758, G0EDE2)
  [amino-group carrier protein]-C-terminal-gamma-(L-glutamyl-5-semialdehyde)-L-glutamate + phosphate + NADP(+) = [amino-group carrier protein]-C-terminal-gamma-(5-phospho-L-glutamyl)-L-glutamate + NADPH + H(+) [RHEA:52668]
  [amino-group carrier protein]-C-terminal-N-(1-carboxy-5-oxopentan-1-yl)-L-glutamine + phosphate + NADP(+) = [amino-group carrier protein]-C-terminal-N-(1-carboxy-5-phosphooxy-5-oxopentan-1-yl)-L-glutamine + NADPH + H(+) [RHEA:41948]
Member: [amino-group carrier protein]-gamma-(L-ornithyl)-L-glutamate aminotransferase (EC 2.6.1.124); [amino group carrier protein]-gamma-(L-lysyl)-L-glutamate aminotransferase (EC 2.6.1.118). Genes: lysJ (Pyrfu_1804, G0ECT8)
  [amino-group carrier protein]-C-terminal-gamma-(L-ornithyl)-L-glutamate + 2-oxoglutarate = [amino-group carrier protein]-C-terminal-gamma-(L-glutamyl-5-semialdehyde)-L-glutamate + L-glutamate [RHEA:52672]
  [amino-group carrier protein]-C-terminal-gamma-(L-lysyl)-L-glutamate + 2-oxoglutarate = [amino-group carrier protein]-C-terminal-N-(1-carboxy-5-oxopentan-1-yl)-L-glutamine + L-glutamate [RHEA:41952]

Pathway: L-arginine biosynthesis (amino-acid biosynthesis) in Pyrolobus fumarii 1A.
